Peptidoglycan recycling in Aeromonas molluscorum 848

Class: Cell wall biogenesis. Proteins placed by automatic annotation (unreviewed entries).

Member: anhydro-N-acetylmuramic acid kinase (EC 2.7.1.170). Genes: anmK (G113_03019, R1GYK2)
  1,6-anhydro-N-acetyl-beta-muramate + ATP + H2O = N-acetyl-D-muramate 6-phosphate + ADP + H(+) [RHEA:24952]
